L-leucine biosynthesis in Pseudooceanicola batsensis HTCC2597

Class: Amino-acid biosynthesis. Proteins placed by automatic annotation (unreviewed entries).

Sub-pathway: L-leucine from 3-methyl-2-oxobutanoate
Step 1 of 4: 2-isopropylmalate synthase (EC 2.3.3.13). Genes: leuA (OB2597_07250, A3TTT5)
  3-methyl-2-oxobutanoate + acetyl-CoA + H2O = (2S)-2-isopropylmalate + CoA + H(+) [RHEA:21524]
Step 2 of 4: 3-isopropylmalate dehydratase (EC 4.2.1.33). Genes: leuC (OB2597_13843, A3TYJ7), leuD (OB2597_13848, A3TYJ8), leuC (OB2597_19046, A3U0B9), leuD (OB2597_19051, A3U0C0)
  (2R,3S)-3-isopropylmalate = (2S)-2-isopropylmalate [RHEA:32287]
Step 3 of 4: 3-isopropylmalate dehydrogenase (EC 1.1.1.85). Genes: leuB (OB2597_13868, A3TYK2)
  (2R,3S)-3-isopropylmalate + NAD(+) = 4-methyl-2-oxopentanoate + CO2 + NADH [RHEA:32271]
Step 4 of 4: branched-chain-amino-acid transaminase (EC 2.6.1.42). Genes: ilvE (OB2597_11656, A3TWA1)
  L-leucine + 2-oxoglutarate = 4-methyl-2-oxopentanoate + L-glutamate [RHEA:18321]
  L-isoleucine + 2-oxoglutarate = (S)-3-methyl-2-oxopentanoate + L-glutamate [RHEA:24801]
  L-valine + 2-oxoglutarate = 3-methyl-2-oxobutanoate + L-glutamate [RHEA:24813]
